Organism: Pseudobutyrivibrio xylanivorans DSM 14809. Proteins placed by automatic annotation (unreviewed entries).

Member: tRNA (guanine(46)-N(7))-methyltransferase (EC 2.1.1.33). Genes: trmB (SAMN02745725_03143, A0A1M6LMT8)
  guanosine(46) in tRNA + S-adenosyl-L-methionine = N(7)-methylguanosine(46) in tRNA + S-adenosyl-L-homocysteine [RHEA:42708]

Pathway: N(7)-methylguanine-tRNA biosynthesis (trna modification) in Pseudobutyrivibrio xylanivorans DSM 14809.
